Nanohaloarchaea archaeon SG9
============================

Carbohydrate-active enzymes of this genome, by CAZy family (locus or protein name [GenBank protein]).
Taxonomy ID: 1737403
Lineage: cellular organisms; Archaea; Methanobacteriati; Methanobacteriota; Stenosarchaea group; Candidatus Nanohaloarchaea; unclassified Candidatus Nanohaloarchaea
Glycoside Hydrolases (GH) in 3 proteins; GlycosylTransferases (GT) in 11 proteins; Carbohydrate Esterases (CE) in 1 proteins

GH13
  AQV86_02860 (fragment) [AOV94842.1]
GH57
  AQV86_01540 [AOV94591.1]
GHnc
  AQV86_01505 [AOV94584.1]
GT2
  AQV86_04910 [AOV95230.1]
  AQV86_03050 [AOV94879.1]
  AQV86_01960 [AOV94668.1]
  AQV86_00790 [AOV94444.1]
GT3
  AQV86_01510 [AOV94585.1]
GT4
  AQV86_01520 (fragment) [AOV94587.1]
  AQV86_01525 [AOV94588.1]
  AQV86_01550 [AOV94593.1]
GT35
  AQV86_03065 (fragment) [AOV94881.1]
GT66
  AQV86_00615 (fragment) [AOV94409.1]
GT75
  AQV86_02145 [AOV94704.1]
CE14
  AQV86_00495 (fragment) [AOV94386.1]